Organism: Aureibaculum marinum. Proteins placed by automatic annotation (unreviewed entries).

Sub-pathway: GMP from XMP (L-Gln route)
Step 1 of 1: GMP synthase (glutamine-hydrolyzing) (EC 6.3.5.2). Genes: guaA (EGM88_03165, A0A3N4P4Q0)
  XMP + L-glutamine + ATP + H2O = GMP + L-glutamate + AMP + diphosphate + 2 H(+) [RHEA:11680]

Pathway: GMP biosynthesis (purine metabolism) in Aureibaculum marinum.
